L-proline biosynthesis in Eggerthella guodeyinii

Class: Amino-acid biosynthesis. Proteins placed by automatic annotation (unreviewed entries).

Sub-pathway: L-glutamate 5-semialdehyde from L-glutamate
Step 1 of 2: glutamate 5-kinase (EC 2.7.2.11). Genes: proB (GJG86_14195, A0A6N7RSF7)
  L-glutamate + ATP = L-glutamyl 5-phosphate + ADP [RHEA:14877]
Step 2 of 2: glutamate-5-semialdehyde dehydrogenase (EC 1.2.1.41). Genes: proA (GJG86_14190, A0A6N7RQT9)
  L-glutamate 5-semialdehyde + phosphate + NADP(+) = L-glutamyl 5-phosphate + NADPH + H(+) [RHEA:19541]

Sub-pathway: L-proline from L-glutamate 5-semialdehyde
Step 1 of 1: pyrroline-5-carboxylate reductase (EC 1.5.1.2). Genes: proC (GJG86_10205, A0A6N7RNE4)
  L-proline + NADP(+) = (S)-1-pyrroline-5-carboxylate + NADPH + 2 H(+) [RHEA:14109]
  L-proline + NAD(+) = (S)-1-pyrroline-5-carboxylate + NADH + 2 H(+) [RHEA:14105]
